L-valine biosynthesis in Acidithrix ferrooxidans

Class: Amino-acid biosynthesis. Proteins placed by automatic annotation (unreviewed entries).

Sub-pathway: L-valine from pyruvate
Step 1 of 4: acetolactate synthase (EC 2.2.1.6). Genes: ilvH (AXFE_26880, A0A0D8HEW0), ilvB (AXFE_26890, A0A0D8HF12)
  2 pyruvate + H(+) = (2S)-2-acetolactate + CO2 [RHEA:25249]
Step 2 of 4: ketol-acid reductoisomerase (NADP(+)) (EC 1.1.1.86); ketol-acid reductoisomerase [NAD(P)(+)] (EC 1.1.1.383). Genes: ilvC (AXFE_26870, A0A0D8HF96)
  (2R)-2,3-dihydroxy-3-methylbutanoate + NADP(+) = (2S)-2-acetolactate + NADPH + H(+) [RHEA:22068]
  (2R,3R)-2,3-dihydroxy-3-methylpentanoate + NADP(+) = (S)-2-ethyl-2-hydroxy-3-oxobutanoate + NADPH + H(+) [RHEA:13493]
Step 3 of 4: dihydroxy-acid dehydratase (EC 4.2.1.9). Genes: ilvD (AXFE_26900, A0A0D8HES7)
  (2R)-2,3-dihydroxy-3-methylbutanoate = 3-methyl-2-oxobutanoate + H2O [RHEA:24809]
  (2R,3R)-2,3-dihydroxy-3-methylpentanoate = (S)-3-methyl-2-oxopentanoate + H2O [RHEA:27694]
Step 4 of 4: branched-chain-amino-acid transaminase (EC 2.6.1.42). Genes: ilvE2 (AXFE_08240, A0A0D8HK79)
  L-leucine + 2-oxoglutarate = 4-methyl-2-oxopentanoate + L-glutamate [RHEA:18321]
  L-isoleucine + 2-oxoglutarate = (S)-3-methyl-2-oxopentanoate + L-glutamate [RHEA:24801]
  L-valine + 2-oxoglutarate = 3-methyl-2-oxobutanoate + L-glutamate [RHEA:24813]
Step 4 of 4: branched-chain-amino-acid transaminase (EC 2.6.1.42). Genes: ilvE1 (AXFE_02020, A0A0D8HLQ0)
  L-isoleucine + 2-oxoglutarate = (S)-3-methyl-2-oxopentanoate + L-glutamate [RHEA:24801]
  L-valine + 2-oxoglutarate = 3-methyl-2-oxobutanoate + L-glutamate [RHEA:24813]
  L-leucine + 2-oxoglutarate = 4-methyl-2-oxopentanoate + L-glutamate [RHEA:18321]
